MapMan bin: Protein translocation > peroxisome > importomer translocation system > receptor polyubiquitination system
Species: Zostera marina
Database: MapMan bin assignment (PLAZA 5.0)
Identifier: 23.4.1.4
Parent bin: Protein translocation > peroxisome > importomer translocation system
Child terms with annotated genes: Protein translocation > peroxisome > importomer translocation system > receptor polyubiquitination system > component Pex2 (1); Protein translocation > peroxisome > importomer translocation system > receptor polyubiquitination system > component Pex10 (1)

Protein translocation > peroxisome > importomer translocation system > receptor polyubiquitination system > component Pex2 (1):
- Zosma04g03360

Protein translocation > peroxisome > importomer translocation system > receptor polyubiquitination system > component Pex10 (1):
- Zosma03g25550
